A KEGG organism pathway
Organism: Bradyrhizobium pachyrhizi (Prokaryotes > Bacteria > Alphaproteobacteria > Bradyrhizobium)
The steps and any description are KEGG's general ones. This genome's genes are matched to them by orthology.

## Genes
* QA639_15740: TolC family outer membrane protein [K12340]
* QA639_23200: TolC family outer membrane protein [K12340]
* QA639_37385: HlyD family type I secretion periplasmic adaptor subunit [K11003]
* QA639_02745: HlyD family type I secretion periplasmic adaptor subunit [K11003]
* QA639_05930: HlyD family type I secretion periplasmic adaptor subunit [K11003]
* QA639_16210: HlyD family type I secretion periplasmic adaptor subunit [K11003]
* QA639_37375: peptidase domain-containing ABC transporter [K11004]
* QA639_02750: type I secretion system permease/ATPase [K11004]
* QA639_05925: type I secretion system permease/ATPase [K11004]
* QA639_16205: peptidase domain-containing ABC transporter [K11004]
* sctJ (QA639_34175): type III secretion inner membrane ring lipoprotein SctJ [K03222]
* sctR (QA639_34145): type III secretion system export apparatus subunit SctR [K03226]
* QA639_34140: EscS/YscS/HrcS family type III secretion system export apparatus protein [K03227]
* sctT (QA639_34135): type III secretion system export apparatus subunit SctT [K03228]
* QA639_34130: EscU/YscU/HrcU family type III secretion system export apparatus switch protein [K03229]
* sctV (QA639_34210): type III secretion system export apparatus subunit SctV [K03230]
* sctN (QA639_34160): type III secretion system ATPase SctN [K03224; EC 7.4.2.8]
* sctQ (QA639_34150): type III secretion system cytoplasmic ring protein SctQ [K03225]
* sctL (QA639_34165): type III secretion system stator protein SctL [K03223]
* QA639_05055: type II secretion system F family protein [K02455]
* gspG (QA639_05060): type II secretion system major pseudopilin GspG [K02456]
* QA639_05065: type II secretion system protein [K02457]
* QA639_05070: prepilin-type N-terminal cleavage/methylation domain-containing protein [K02458]
* QA639_05075: type II secretion system protein [K02459]
* QA639_05080: type II secretion system protein GspK [K02460]
* QA639_05085: PilN domain-containing protein [K02461]
* gspM (QA639_05090): type II secretion system protein GspM [K02462]
* QA639_05050: GspE/PulE family protein [K02454; EC 7.4.2.8]
* secD (QA639_22105): protein translocase subunit SecD [K03072]
* secF (QA639_22110): protein translocase subunit SecF [K03074]
* secE (QA639_26300): preprotein translocase subunit SecE [K03073]
* secG (QA639_23610): preprotein translocase subunit SecG [K03075]
* secY (QA639_26100): preprotein translocase subunit SecY [K03076]
* yajC (QA639_22100): preprotein translocase subunit YajC [K03210]
* yidC (QA639_03620): membrane protein insertase YidC [K03217]
* secA (QA639_40870): preprotein translocase subunit SecA [K03070; EC 7.4.2.8]
* ftsY (QA639_02005): signal recognition particle-docking protein FtsY [K03110]
* secB (QA639_01000): protein-export chaperone SecB [K03071]
* ffh (QA639_01965): signal recognition particle protein [K03106; EC 3.6.5.4]
* QA639_22050: twin-arginine translocase TatA/TatE family subunit [K03116]
* tatB (QA639_22055): Sec-independent protein translocase protein TatB [K03117]
* tatC (QA639_22060): twin-arginine translocase subunit TatC [K03118]
* QA639_35585: conjugal transfer protein TraG [K03205; EC 7.4.2.8]
* QA639_12725: conjugal transfer protein TraG [K03205; EC 7.4.2.8]
* tssI (QA639_09005): type VI secretion system tip protein TssI/VgrG [K11904]
* QA639_08985: type VI secretion system tube protein Hcp [K11903]
* tssM (QA639_34290): type VI secretion system membrane subunit TssM [K11891]
* tssM (QA639_09030): type VI secretion system membrane subunit TssM [K11891]
* icmH (QA639_34295): type IVB secretion system protein IcmH/DotU [K11892]
* tssL (QA639_09025): type VI secretion system protein TssL, long form [K11892]
* tssH (QA639_08965): type VI secretion system ATPase TssH [K11907]

This pathway is Bacterial secretion system - Bradyrhizobium pachyrhizi.
KEGG pathway bpah03070
Class: Environmental Information Processing > Membrane transport
